MapMan bin: RNA biosynthesis > transcriptional regulation > transcription factor (HSF)
Species: Zea mays
Database: MapMan bin assignment (PLAZA 5.0)
Identifier: 15.5.13
Parent bin: RNA biosynthesis > transcriptional regulation

Genes assigned to this bin (29):
LOC100191641, LOC100193428, LOC100273077, LOC100274128, LOC100274485, LOC100277279, LOC100277492, LOC100280318, LOC100280736, LOC100280765, LOC100280828, LOC100281501, LOC100283530, LOC100283649, LOC100283853, LOC100283948, LOC100286024, LOC100286298, LOC101202695, LOC103630625, LOC103633075, LOC103635307, LOC103635873, LOC103636099, LOC103636652,
LOC103647483, LOC103651471, LOC109621226, LOC109940795
